# Photosynthesis > photophosphorylation > ATP synthase complex

Organism: Quercus lobata
Source: MapMan bin assignment (PLAZA 5.0)

Photosynthesis > photophosphorylation > ATP synthase complex > membrane CF0 subcomplex (2):
QL93p0837_0003, PDE334

Photosynthesis > photophosphorylation > ATP synthase complex > peripheral CF1 subcomplex (4):
- ATPC1 (ATPase, F1 complex, gamma subunit protein)
- ATPD (F-type H+-transporting ATPase subunit delta)
- LOC115958612 (ATP synthase gamma chain, chloroplastic-like)
- QL93p0311_0023

Photosynthesis > photophosphorylation > ATP synthase complex > assembly (6):
LOC115968452 QL11p045598 QL02p085115 LOC115956052 QL11p045593 LOC115956044

Identifier: 1.1.9
Parent bin: Photosynthesis > photophosphorylation
Child terms with annotated genes: Photosynthesis > photophosphorylation > ATP synthase complex > membrane CF0 subcomplex (2); Photosynthesis > photophosphorylation > ATP synthase complex > peripheral CF1 subcomplex (4); Photosynthesis > photophosphorylation > ATP synthase complex > assembly (6)
